Pathway: Oxidative phosphorylation - Sediminicoccus rosea
KEGG pathway srf00190
Organism: Sediminicoccus rosea (Prokaryotes > Bacteria > Alphaproteobacteria > Sediminicoccus)
Derived from the reference map by orthology, which does not show that the pathway is active here.
Class: Metabolism > Energy metabolism

[Reactions]
  Ubiquinone + NADH + H+ => Ubiquinol + NAD+. Ubiquinone + NADH + H+ + 4 H+ <=> Ubiquinol + NAD+ + 4 H+ (R11945, EC 7.1.1.2). Catalysed by NADH-quinone oxidoreductase subunit A: LHU95_06735; NADH-quinone oxidoreductase subunit B: LHU95_06740; NADH-quinone oxidoreductase subunit C: LHU95_06745.

[Compounds on the reference map, across all species]
H2O; ATP; NAD+; NADH; Oxygen; ADP; Orthophosphate; Diphosphate; Succinate; H+; Fumarate; Triphosphate

[Modules complete in this genome]
  Fumarate reductase, prokaryotes (M00150)
  Cytochrome c oxidase, cbb3-type (M00156)
  NADH:quinone oxidoreductase, prokaryotes (M00144)
  Succinate dehydrogenase, prokaryotes (M00149)
  Cytochrome bc1 complex respiratory unit (M00151)
  Cytochrome c oxidase, prokaryotes (M00155)
